One subsystem of EMBL GEMs Pantoea alhagi LTYR 11Z, a genome-scale metabolic model of Pantoea alhagi LTYR 11Z: 25 reactions and 37 genes.
The model file names no subsystems; reactions are grouped by the subsystem or pathway that their identifiers have in BiGG, VMH, KEGG or MetaCyc, so a group may be only a fragment of its pathway.

reaction | equation | compartment | EC | gene rule | PMID
Alcohol dehydrogenase (ethanol, NADP) | Ethanol + NADP+ ⇌ Acetaldehyde + H+ + NADPH | cytosol | 1.1.1.1, 1.1.1.184, 1.1.1.2 | WP_085068743.1 or WP_085069669.1 | -
Enolase | D-Glycerate 2-phosphate ⇌ H2O + Phosphoenolpyruvate | cytosol | 4.2.1.11 | WP_085070408.1 | -
Pyruvate kinase | ADP + H+ + Phosphoenolpyruvate → ATP + Pyruvate | cytosol | 2.7.1.40 | WP_085071466.1 or WP_085071826.1 or WP_085072105.1 | -
Pyruvate dehydrogenase | CoA + NAD+ + Pyruvate → Acetyl-CoA + CO2 + NADH | cytosol | 2.3.1.12 | WP_085067978.1 and WP_085067979.1 and WP_085067980.1 | -
Phosphoenolpyruvate synthase | ATP + H2O + Pyruvate → AMP + 2 H+ + Phosphoenolpyruvate + Phosphate | cytosol | 2.7.9.2 | WP_085071837.1 | -
Glucose-1-phosphatase | D-Glucose 1-phosphate + H2O → D-Glucose + Phosphate | periplasm | 3.1.3.10 | WP_085072179.1 | -
Phosphoglycerate mutase | D-Glycerate 2-phosphate ⇌ 3-Phospho-D-glycerate | cytosol | 5.4.2.12 | WP_085067561.1 or WP_085068068.1 or WP_085071605.1 | -
Phosphoglycerate kinase | 3-Phospho-D-glycerate + ATP ⇌ 3-Phospho-D-glyceroyl phosphate + ADP | cytosol | 2.7.2.3 | WP_085070223.1 | -
Glyceraldehyde-3-phosphate dehydrogenase | Glyceraldehyde 3-phosphate + NAD+ + Phosphate ⇌ 3-Phospho-D-glyceroyl phosphate + H+ + NADH | cytosol | 1.2.1.59 | WP_085071557.1 or WP_085071917.1 | -
Glyceraldehyde-3-phosphate dehydrogenase (NAD(P)+) (phosphorylating) | 3-Phospho-D-glyceroyl phosphate + H+ + NADPH → Glyceraldehyde 3-phosphate + NADP+ + Phosphate | cytosol | 1.2.1.59 | WP_085071917.1 | -
Fructose 6-phosphate aldolase | D-Fructose 6-phosphate ⇌ Dihydroxyacetone + Glyceraldehyde 3-phosphate | cytosol | 4.1.2 | WP_085067806.1 | -
Fructose-bisphosphate aldolase | D-Fructose 1,6-bisphosphate ⇌ Dihydroxyacetone phosphate + Glyceraldehyde 3-phosphate | cytosol | 4.1.2.13 | WP_085068137.1 or WP_085070225.1 or WP_085071149.1 | -
Triose-phosphate isomerase | Dihydroxyacetone phosphate ⇌ Glyceraldehyde 3-phosphate | cytosol | 5.3.1.1 | WP_085069348.1 | -
Fructose-bisphosphatase | D-Fructose 1,6-bisphosphate + H2O → D-Fructose 6-phosphate + Phosphate | cytosol | 3.1.3.11 | WP_085069358.1 or WP_085069910.1 | -
Phosphofructokinase | ATP + D-Fructose 6-phosphate → ADP + D-Fructose 1,6-bisphosphate + H+ | cytosol | 2.7.1.11 | WP_085069343.1 | -
Glucose-6-phosphate isomerase | D-Glucose 6-phosphate ⇌ D-Fructose 6-phosphate | cytosol | 5.3.1.9 | WP_085069603.1 | -
Glucose-1-phosphatase | D-Glucose 1-phosphate + H2O → D-Glucose + Phosphate | cytosol | 3.1.3.10 | WP_085072179.1 | -
Hexokinase (D-glucose:ATP) | ATP + D-Glucose → ADP + D-Glucose 6-phosphate + H+ | cytosol | 2.7.1.2 | WP_085067614.1 or WP_085070934.1 or WP_085071770.1 | -
Glucose-6-phosphate phosphatase | D-Glucose 6-phosphate + H2O → D-Glucose + Phosphate | cytosol | 3.1.3.9 | WP_085072213.1 | -
1,4-alpha-glucan branching enzyme (glycogen -> bglycogen) | Glycogen → Branching glycogen | cytosol | 2.4.1.18 | WP_085068630.1 | -
Glycogen phosphorylase | Branching glycogen + Phosphate → D-Glucose 1-phosphate | cytosol | 2.4.1.1 | WP_085068613.1 or WP_085068623.1 | -
Glucose-1-phosphate adenylyltransferase | ATP + D-Glucose 1-phosphate + H+ → ADPglucose + Diphosphate | cytosol | 2.7.7.27 | WP_085068627.1 | -
Glycogen synthase (ADPGlc) | ADPglucose → ADP + Glycogen + H+ | cytosol | 2.4.1.21 | WP_085068625.1 | -
Glycogen phosphorylase | Glycogen + Phosphate → D-Glucose 1-phosphate | cytosol | - | WP_085068613.1 or WP_085068623.1 | -
Glycogen debranching enzyme (bglycogen -> glycogen) | Branching glycogen → Glycogen | cytosol | 2.4.1.18 | WP_085068629.1 or WP_085071389.1 | -

Genes: WP_085068743.1, WP_085069669.1, WP_085070408.1, WP_085067806.1, WP_085068137.1, WP_085070225.1, WP_085071149.1, WP_085069358.1, WP_085069910.1, WP_085072179.1, WP_085072213.1, WP_085071557.1, WP_085071917.1, WP_085068630.1, WP_085068613.1, WP_085068623.1, WP_085068625.1, WP_085068629.1, WP_085071389.1, WP_085068627.1, WP_085067614.1, WP_085070934.1, WP_085071770.1, WP_085067978.1, WP_085067979.1, WP_085067980.1, WP_085069343.1, WP_085069603.1, WP_085070223.1, WP_085067561.1, WP_085068068.1, WP_085071605.1, WP_085071837.1, WP_085071466.1, WP_085071826.1, WP_085072105.1, WP_085069348.1

Subsystem: Glycolysis / Gluconeogenesis